Siroheme biosynthesis in Streptomyces griseoflavus Tu4000

Class: Porphyrin-containing compound metabolism. Proteins placed by automatic annotation (unreviewed entries).

Sub-pathway: sirohydrochlorin from precorrin-2
Step 1 of 1: precorrin-2 dehydrogenase (EC 1.3.1.76). Genes: SSRG_05166 (D9XU02)
  precorrin-2 + NAD(+) = sirohydrochlorin + NADH + 2 H(+) [RHEA:15613]
